# Coenzyme metabolism > prenylquinone biosynthesis > accessory protein activities > accessory protein (COQ9)

Organism: Lactuca sativa
Source: MapMan bin assignment (PLAZA 5.0)

Genes assigned to this bin (1):
- Lsat_1_v5_gn_5_139800

Identifier: 7.8.5.3
Parent bin: Coenzyme metabolism > prenylquinone biosynthesis > accessory protein activities
